L-tryptophan biosynthesis in Anoxybacillus mongoliensis

Class: Amino-acid biosynthesis. Proteins placed by automatic annotation (unreviewed entries).

Sub-pathway: L-tryptophan from chorismate
Step 1 of 5: anthranilate synthase (EC 4.1.3.27). Genes: trpE (HNR43_001782, A0A7W8JEV5)
  chorismate + L-glutamine = anthranilate + pyruvate + L-glutamate + H(+) [RHEA:21732]
Step 1 of 5: anthranilate synthase (EC 4.1.3.27); aminodeoxychorismate synthase (EC 2.6.1.85). Genes: trpE (HNR43_002592, A0A7W8JJ05)
  chorismate + L-glutamine = anthranilate + pyruvate + L-glutamate + H(+) [RHEA:21732]
  chorismate + L-glutamine = 4-amino-4-deoxychorismate + L-glutamate [RHEA:11672]
Step 2 of 5: anthranilate phosphoribosyltransferase (EC 2.4.2.18). Genes: trpD (HNR43_001783, A0A7W8JF15)
  N-(5-phospho-beta-D-ribosyl)anthranilate + diphosphate = 5-phospho-alpha-D-ribose 1-diphosphate + anthranilate [RHEA:11768]
Step 3 of 5: phosphoribosylanthranilate isomerase (EC 5.3.1.24). Genes: trpF (HNR43_001785, A0A7W8JF05)
  N-(5-phospho-beta-D-ribosyl)anthranilate = 1-(2-carboxyphenylamino)-1-deoxy-D-ribulose 5-phosphate [RHEA:21540]
Step 4 of 5: indole-3-glycerol-phosphate synthase (EC 4.1.1.48). Genes: trpC (HNR43_001784, A0A7W8JEY3)
  1-(2-carboxyphenylamino)-1-deoxy-D-ribulose 5-phosphate + H(+) = (1S,2R)-1-C-(indol-3-yl)glycerol 3-phosphate + CO2 + H2O [RHEA:23476]
Step 5 of 5: tryptophan synthase (EC 4.2.1.20). Genes: trpB (HNR43_001786, A0A7W8JFT4), trpB (HNR43_001303, A0A7W8JGT2), trpA (HNR43_001787, A0A7W8JHI1)
  (1S,2R)-1-C-(indol-3-yl)glycerol 3-phosphate + L-serine = D-glyceraldehyde 3-phosphate + L-tryptophan + H2O [RHEA:10532]
